Cytoskeleton organisation > nuclear dynamics > nuclear shape determination
Sorghum bicolor, MapMan bin assignment (PLAZA 5.0)

Identifier: 20.4.3
Parent bin: Cytoskeleton organisation > nuclear dynamics
Child terms with annotated genes: Cytoskeleton organisation > nuclear dynamics > nuclear shape determination > lamin-like protein (CRWN) (2); Cytoskeleton organisation > nuclear dynamics > nuclear shape determination > CRWN-interacting protein (KAKU4) (3); Cytoskeleton organisation > nuclear dynamics > nuclear shape determination > regulatory factor (NEAP) (2); Cytoskeleton organisation > nuclear dynamics > nuclear shape determination > regulatory factor (SUN3/4/5) (2)

Cytoskeleton organisation > nuclear dynamics > nuclear shape determination > lamin-like protein (CRWN) (2):
- LOC110434435 (protein CROWDED NUCLEI 1)
- LOC110434066 (protein CROWDED NUCLEI 4-like)

Cytoskeleton organisation > nuclear dynamics > nuclear shape determination > CRWN-interacting protein (KAKU4) (3):
- LOC8077204 (uncharacterized LOC8077204)
- LOC8069369 (uncharacterized LOC8069369)
- LOC8079608 (protein KAKU4)

Cytoskeleton organisation > nuclear dynamics > nuclear shape determination > regulatory factor (NEAP) (2):
LOC8071286, LOC8078152

Cytoskeleton organisation > nuclear dynamics > nuclear shape determination > regulatory factor (SUN3/4/5) (2):
LOC8061007 LOC8082200
